Lipid IV(A) biosynthesis in Candidatus Velamenicoccus archaeovorus

Class: Glycolipid biosynthesis. Proteins placed by automatic annotation (unreviewed entries).

Sub-pathway: lipid IV(A) from (3R)-3-hydroxytetradecanoyl-[acyl-carrier-protein] and UDP-N-acetyl-alpha-D-glucosamine
Step 1 of 6: acyl-[acyl-carrier-protein]--UDP-N-acetylglucosamine O-acyltransferase (EC 2.3.1.129). Genes: lpxA (BU251_00685, A0A410P2D4)
  a (3R)-hydroxyacyl-[ACP] + UDP-N-acetyl-alpha-D-glucosamine = a UDP-3-O-[(3R)-3-hydroxyacyl]-N-acetyl-alpha-D-glucosamine + holo-[ACP] [RHEA:67812]
Step 2 of 6: UDP-3-O-acyl-N-acetylglucosamine deacetylase (EC 3.5.1.108); 3-hydroxyacyl-[acyl-carrier-protein] dehydratase (EC 4.2.1.59). Genes: lpxC (BU251_00680, A0A410P2V4)
  a UDP-3-O-[(3R)-3-hydroxyacyl]-N-acetyl-alpha-D-glucosamine + H2O = a UDP-3-O-[(3R)-3-hydroxyacyl]-alpha-D-glucosamine + acetate [RHEA:67816]
  a (3R)-hydroxyacyl-[ACP] = a (2E)-enoyl-[ACP] + H2O [RHEA:13097]
Step 6 of 6: tetraacyldisaccharide 4'-kinase (EC 2.7.1.130). Genes: lpxK (BU251_00990, A0A410P2T2)
  a lipid A disaccharide + ATP = a lipid IVA + ADP + H(+) [RHEA:67840]
